One subsystem of EMBL GEMs Vibrio mangrovi CECT 7927, a genome-scale metabolic model of Vibrio mangrovi CECT 7927: 5 reactions and 2 genes.
The model file names no subsystems; reactions are grouped by the subsystem or pathway that their identifiers have in BiGG, VMH, KEGG or MetaCyc, so a group may be only a fragment of its pathway.

- H2O + Lactose-6-phosphate → D-Glucose + D-Galactose 6-phosphate in the cytosol. 6-phospho-beta-galactosidase, encoded by WP_087481605.1.
- D-Galactose 6-phosphate ⇌ D-Tagatose 6-phosphate in the cytosol. Galactose-6-phosphate isomerase, no gene assigned.
- H2O + Raffinose → D-Galactose + Sucrose in the cytosol. Raffinose galactohydrolase (EC 3.2.1.22), encoded by WP_087480825.1.
- H2O + Tryptophanyl-beta-D-glucuronide → D-Glucuronate + H+ + L-Tryptophan in the cytosol. Beta-glucuronidase (tryptophanyl), no gene assigned.
- L-Tryptophan + UDP-D-glucuronate ⇌ UDP + Tryptophanyl-beta-D-glucuronide in the cytosol. Glucuronosyltransferase (tryptophanyl), no gene assigned.

Genes: WP_087481605.1, WP_087480825.1

Subsystem: Galactose metabolism